XMP biosynthesis via de novo pathway in Veillonella tobetsuensis

Class: Purine metabolism. Proteins placed by automatic annotation (unreviewed entries).

Sub-pathway: XMP from IMP
Step 1 of 1: IMP dehydrogenase (EC 1.1.1.205). Genes: guaB (PAGU1579_12960, A0A2S7ZNY3)
  IMP + NAD(+) + H2O = XMP + NADH + H(+) [RHEA:11708]
